Pathway: Betalain biosynthesis - Raja brachyura (blonde ray)
KEGG pathway rbra00965
Organism: Raja brachyura (blonde ray)
Projected from a reference pathway through KEGG orthologs, so not all of it need apply to this organism.
Only part of this genome's gene assignments is listed here.
Class: Metabolism > Biosynthesis of other secondary metabolites

Reactions
Dopamine => 3-Methoxytyramine. S-Adenosyl-L-methionine + Dopamine <=> S-Adenosyl-L-homocysteine + 3-Methoxytyramine (R04301, EC 2.1.1.6). Catalysed by catechol O-methyltransferase: comta (145363753), tomt (145368232), LOC145372328 (145372328), LOC145381327 (145381327).
